Organism: Anaerobacillus alkalidiazotrophicus. Proteins placed by automatic annotation (unreviewed entries).

Sub-pathway: sulfite from sulfate
Step 1 of 3: sulfate adenylyltransferase (EC 2.7.7.4). Genes: sat (BKP45_11050, A0A1S2M0G2), sat (BKP45_19105, A0A1S2M1F4)
  sulfate + ATP + H(+) = adenosine 5'-phosphosulfate + diphosphate [RHEA:18133]
Step 2 of 3: adenylyl-sulfate kinase (EC 2.7.1.25). Genes: cysC (BKP45_19110, A0A1S2M2B2), cysC (BKP45_11060, A0A1S2M729)
  adenosine 5'-phosphosulfate + ATP = 3'-phosphoadenylyl sulfate + ADP + H(+) [RHEA:24152]

Pathway: hydrogen sulfide biosynthesis (sulfur metabolism) in Anaerobacillus alkalidiazotrophicus.
